One subsystem of EMBL GEMs Streptococcus ictaluri 707 05, a genome-scale metabolic model of Streptococcus ictaluri 707 05: 38 reactions and 11 genes.
The model file names no subsystems; reactions are grouped by the subsystem or pathway that their identifiers have in BiGG, VMH, KEGG or MetaCyc, so a group may be only a fragment of its pathway.

- 3-Oxododecanoyl-CoA + CoA => Acetyl-CoA + Decanoyl-CoA (n-C10:0CoA) in the cytosol. Acetyl-CoA C-acyltransferase (decanoyl-CoA) (r) (EC 2.3.1.9), encoded by WP_008088255.1.
- 2 Acetyl-CoA <=> Acetoacetyl-CoA + CoA in the cytosol. Acetyl-CoA C-acetyltransferase (EC 2.3.1.9), encoded by WP_008088255.1 or WP_008090258.1.
- Acetoacetyl-CoA + H+ + NADH <=> (S)-3-Hydroxybutanoyl-CoA + NAD+ in the cytosol. 3-hydroxyacyl-CoA dehydrogenase (acetoacetyl-CoA) (EC 1.1.1.35), encoded by WP_008089005.1.
- (S)-3-Hydroxybutanoyl-CoA <=> Crotonoyl-CoA + H2O in the cytosol. 3-hydroxyacyl-CoA dehydratase (3-hydroxybutanoyl-CoA) (EC 4.2.1.55), encoded by WP_008089005.1.
- Acetyl-CoA + Butanoyl-CoA <=> 3-Oxohexanoyl-CoA + CoA in the cytosol. Acetyl-CoA C-acyltransferase (butanoyl-CoA) (r) (EC 2.3.1.9), encoded by WP_008088255.1 or WP_008090258.1.
- 3-Oxohexanoyl-CoA + H+ + NADH <=> (S)-3-Hydroxyhexanoyl-CoA + NAD+ in the cytosol. 3-hydroxyacyl-CoA dehydrogenase (3-oxohexanoyl-CoA) (EC 1.1.1.35), encoded by WP_008089005.1.
- (S)-3-Hydroxyhexanoyl-CoA <=> H2O + Trans-Hex-2-enoyl-CoA in the cytosol. 3-hydroxyacyl-CoA dehydratase (3-hydroxyhexanoyl-CoA) (EC 4.2.1.74), encoded by WP_008089005.1.
- FAD + Hexanoyl-CoA (n-C6:0CoA) <=> FADH2 + Trans-Hex-2-enoyl-CoA in the cytosol. Acyl-CoA dehydrogenase (hexanoyl-CoA) (EC 1.3.99.3), no gene assigned.
- Acetyl-CoA + Hexanoyl-CoA (n-C6:0CoA) <=> 3-Oxooctanoyl-CoA + CoA in the cytosol. Acetyl-CoA C-acyltransferase (hexanoyl-CoA) (r) (EC 2.3.1.9), encoded by WP_008088255.1.
- 3-Oxooctanoyl-CoA + H+ + NADH <=> (S)-3-Hydroxyoctanoyl-CoA + NAD+ in the cytosol. 3-hydroxyacyl-CoA dehydrogenase (3-oxooctanoyl-CoA) (EC 1.1.1.35), encoded by WP_008089005.1.
- (S)-3-Hydroxyoctanoyl-CoA <=> H2O + Trans-Oct-2-enoyl-CoA in the cytosol. 3-hydroxyacyl-CoA dehydratase (3-hydroxyoctanoyl-CoA) (EC 4.2.1.74), encoded by WP_008089005.1.
- FAD + Octanoyl-CoA (n-C8:0CoA) <=> FADH2 + Trans-Oct-2-enoyl-CoA in the cytosol. Acyl-CoA dehydrogenase (octanoyl-CoA) (EC 1.3.99.3), no gene assigned.
- Acetyl-CoA + Octanoyl-CoA (n-C8:0CoA) <=> 3-Oxodecanoyl-CoA + CoA in the cytosol. Acetyl-CoA C-acyltransferase (octanoyl-CoA) (r) (EC 2.3.1.9), encoded by WP_008088255.1.
- 3-Oxodecanoyl-CoA + H+ + NADH <=> (S)-3-Hydroxydecanoyl-CoA + NAD+ in the cytosol. 3-hydroxyacyl-CoA dehydrogenase (3-oxodecanoyl-CoA) (EC 1.1.1.35), encoded by WP_008089005.1.
- (S)-3-Hydroxydecanoyl-CoA <=> Trans-Dec-2-enoyl-CoA + H2O in the cytosol. 3-hydroxyacyl-CoA dehydratase (3-hydroxydecanoyl-CoA) (EC 4.2.1.74), encoded by WP_008089005.1.
- Decanoyl-CoA (n-C10:0CoA) + FAD <=> Trans-Dec-2-enoyl-CoA + FADH2 in the cytosol. Acyl-CoA dehydrogenase (decanoyl-CoA) (EC 1.3.99.3), no gene assigned.
- Acetyl-CoA + Dodecanoyl-CoA (n-C12:0CoA) <=> 3-Oxotetradecanoyl-CoA + CoA in the cytosol. Acetyl-CoA C-acyltransferase (dodecanoyl-CoA) (r) (EC 2.3.1.9), encoded by WP_008088255.1.
- 3-Oxotetradecanoyl-CoA + H+ + NADH <=> (S)-3-Hydroxytetradecanoyl-CoA + NAD+ in the cytosol. 3-hydroxyacyl-CoA dehydrogenase (3-oxotetradecanoyl-CoA) (EC 1.1.1.35), encoded by WP_008089005.1.
- (S)-3-Hydroxytetradecanoyl-CoA <=> H2O + Trans-Tetradec-2-enoyl-CoA in the cytosol. 3-hydroxyacyl-CoA dehydratase (3-hydroxytetradecanoyl-CoA) (EC 4.2.1.74), encoded by WP_008089005.1.
- FAD + Tetradecanoyl-CoA (n-C14:0CoA) <=> FADH2 + Trans-Tetradec-2-enoyl-CoA in the cytosol. Acyl-CoA dehydrogenase (tetradecanoyl-CoA) (EC 1.3.99.3), no gene assigned.
- Tetradecenoyl-CoA (n-C14:1CoA) <=> Trans-Tetradec-2-enoyl-CoA in the cytosol. 3-cis-2-trans-enoyl-CoA isomerase (EC 5.3.3.8), no gene assigned.
- Acetyl-CoA + Tetradecanoyl-CoA (n-C14:0CoA) <=> 3-Oxohexadecanoyl-CoA + CoA in the cytosol. Acetyl-CoA C-acyltransferase (tetradecanoyl-CoA) (r) (EC 2.3.1.9), encoded by WP_008088255.1.
- 3-Oxohexadecanoyl-CoA + H+ + NADH <=> (S)-3-Hydroxyhexadecanoyl-CoA + NAD+ in the cytosol. 3-hydroxyacyl-CoA dehydrogenase (3-oxohexadecanoyl-CoA) (EC 1.1.1.35), encoded by WP_008089005.1.
- (S)-3-Hydroxyhexadecanoyl-CoA <=> H2O + Trans-Hexadec-2-enoyl-CoA in the cytosol. 3-hydroxyacyl-CoA dehydratase (3-hydroxyhexadecanoyl-CoA) (EC 4.2.1.74), encoded by WP_008089005.1.
- Hexadecenoyl-CoA (n-C16:1CoA) <=> Trans-Hexadec-2-enoyl-CoA in the cytosol. 3-cis-2-trans-enoyl-CoA isomerase (EC 5.3.3.8), no gene assigned.
- 3-Oxooctadecanoyl-CoA + CoA <=> Acetyl-CoA + Palmitoyl-CoA (n-C16:0CoA) in the cytosol. Acetyl-CoA acyltransferase (hexadecanoyl-CoA), (r), no gene assigned.
- Acetyl-CoA + ATP + Bicarbonate => ADP + H+ + Malonyl-CoA + Phosphate in the cytosol. Acetyl-CoA carboxylase (EC 6.4.1.2), encoded by WP_008087020.1 and WP_008087130.1 and WP_008087142.1 and WP_008087180.1.
- Acyl carrier protein + Malonyl-CoA <=> CoA + Malonyl-[acyl-carrier protein] in the cytosol. Malonyl-CoA-ACP transacylase (EC 2.3.1.86), encoded by WP_008087372.1 or (WP_008086972.1 and WP_008087372.1).
- Acetyl-ACP + H+ + Malonyl-[acyl-carrier protein] => Acyl carrier protein + Acetoacetyl-ACP + CO2 in the cytosol. Beta-ketoacyl-ACP synthase (EC 2.3.1.86), encoded by WP_008087059.1 or WP_008087289.1.
- Acyl carrier protein + Acetyl-CoA <=> Acetyl-ACP + CoA in the cytosol. Acetyl-CoA ACP transacylase (EC 2.3.1.86), encoded by WP_008087289.1 or (WP_008086972.1 and WP_008087289.1).
- Acetyl-CoA + H+ + Malonyl-[acyl-carrier protein] => Acetoacetyl-ACP + CO2 + CoA in the cytosol. Beta-ketoacyl-ACP synthase (2) (EC 2.3.1.180), encoded by WP_008087289.1.
- H+ + Malonyl-[acyl-carrier protein] => Acetyl-ACP + CO2 in the cytosol. Malonyl-ACP decarboxylase (EC 4.1.1.87), encoded by WP_008087289.1.
- Dodecanoyl-CoA (n-C12:0CoA) + FAD => Trans-Dodec-2-enoyl-CoA + FADH2 in the cytosol. Acyl-CoA dehydrogenase (dodecanoyl-CoA) (EC 1.3.99.3), no gene assigned.
- (S)-3-Hydroxydodecanoyl-CoA <=> Trans-Dodec-2-enoyl-CoA + H2O in the cytosol. 3-hydroxyacyl-CoA dehydratase (3-hydroxydodecanoyl-CoA) (EC 4.2.1.74), encoded by WP_008089005.1.
- Octadecenoyl-CoA (n-C18:1CoA) <=> Trans-Octadec-2-enoyl-CoA in the cytosol. 3-cis-2-trans-enoyl-CoA isomerase (EC 5.3.3.8), no gene assigned.
- (S)-3-Hydroxyoctadecanoyl-CoA <=> H2O + Trans-Octadec-2-enoyl-CoA in the cytosol. 3-hydroxyacyl-CoA dehydratase (3-hydroxyoctadecanoyl-CoA) (EC 4.2.1.134), no gene assigned.
- 3-Oxododecanoyl-CoA + H+ + NADH <=> (S)-3-Hydroxydodecanoyl-CoA + NAD+ in the cytosol. 3-hydroxyacyl-CoA dehydrogenase (3-oxododecanoyl-CoA) (EC 1.1.1.35), encoded by WP_008089005.1.
- (S)-3-Hydroxyoctadecanoyl-CoA + NAD+ => 3-Oxooctadecanoyl-CoA + H+ + NADH in the cytosol. 3-hydroxyacyl-CoA dehydrogenase (3-oxooctadecanoyl-CoA) (EC 1.1.1.35), no gene assigned.

Subsystem: Membrane Lipid Metabolism